Malonyl-CoA biosynthesis in Heyndrickxia oleronia

Class: Lipid metabolism. Proteins placed by automatic annotation (unreviewed entries).

Sub-pathway: malonyl-CoA from acetyl-CoA
Step 1 of 1: biotin carboxylase (EC 6.3.4.14). Genes: BWZ43_02750 (A0A8E2ICA4)
  N(6)-biotinyl-L-lysyl-[protein] + hydrogencarbonate + ATP = N(6)-carboxybiotinyl-L-lysyl-[protein] + ADP + phosphate + H(+) [RHEA:13501]
Step 1 of 1: acetyl-CoA carboxytransferase (EC 2.1.3.15). Genes: accD (BWZ43_10990, A0A8E2I988), accA (BWZ43_10995, A0A8E2LFN9)
  N(6)-carboxybiotinyl-L-lysyl-[protein] + acetyl-CoA = N(6)-biotinyl-L-lysyl-[protein] + malonyl-CoA [RHEA:54728]
